Ubiquinone biosynthesis in Parahaliea maris

Class: Cofactor biosynthesis. Proteins placed by automatic annotation (unreviewed entries).

Member: chorismate lyase (EC 4.1.3.40). Genes: ubiC (FV139_09085, A0A5C9A1I9)
  chorismate = 4-hydroxybenzoate + pyruvate [RHEA:16505]
Member: 4-hydroxybenzoate polyprenyltransferase (EC 2.5.1.39). Genes: ubiA (FV139_09080, A0A5C9A368)
  all-trans-octaprenyl diphosphate + 4-hydroxybenzoate = 4-hydroxy-3-(all-trans-octaprenyl)benzoate + diphosphate [RHEA:27782]
Member: 2-methoxy-6-polyprenyl-1,4-benzoquinol methylase (EC 2.1.1.201); demethylmenaquinone methyltransferase (EC 2.1.1.163). Genes: ubiE (FV139_09790, A0A5C9A1E7)
  a 2-methoxy-6-(all-trans-polyprenyl)benzene-1,4-diol + S-adenosyl-L-methionine = a 5-methoxy-2-methyl-3-(all-trans-polyprenyl)benzene-1,4-diol + S-adenosyl-L-homocysteine + H(+) [RHEA:28286]
  a 2-demethylmenaquinol + S-adenosyl-L-methionine = a menaquinol + S-adenosyl-L-homocysteine + H(+) [RHEA:42640]
Member: 4-hydroxy-3-polyprenylbenzoate decarboxylase (EC 4.1.1.98). Genes: ubiD (FV139_11710, A0A5C9A2S6)
  a 4-hydroxy-3-(all-trans-polyprenyl)benzoate + H(+) = a 2-(all-trans-polyprenyl)phenol + CO2 [RHEA:41680]
Member: 3-demethylubiquinol 3-O-methyltransferase (EC 2.1.1.64); 2-polyprenyl-6-hydroxyphenol methylase (EC 2.1.1.222). Genes: ubiG (FV139_01675, A0A5C9A9H1)
  a 3-demethylubiquinol + S-adenosyl-L-methionine = a ubiquinol + S-adenosyl-L-homocysteine + H(+) [RHEA:44380]
  a 3-(all-trans-polyprenyl)benzene-1,2-diol + S-adenosyl-L-methionine = a 2-methoxy-6-(all-trans-polyprenyl)phenol + S-adenosyl-L-homocysteine + H(+) [RHEA:31411]
Member: 3-demethoxyubiquinol 3-hydroxylase (EC 1.14.99.60). Genes: coq7 (FV139_20775, A0A5C8ZMZ8)
  a 5-methoxy-2-methyl-3-(all-trans-polyprenyl)benzene-1,4-diol + AH2 + O2 = a 3-demethylubiquinol + A + H2O [RHEA:50908]
Other members. Genes: ubiH (FV139_09930, A0A5C8ZZC5), ubiJ (FV139_09785, A0A5C8ZZJ6), FV139_09935 (A0A5C8ZZK9), ubiK (FV139_11605, A0A5C9A2Q6), ubiB (FV139_09780, A0A5C9A2R4)
